Organism: Lolium perenne
Source: MapMan bin assignment (PLAZA 5.0)

Genes assigned to this bin (3):
- V3.Lp_chr7_0.1G44
- V3.Lp_chr7_0.1G4164
- V3.Lp_chr2_0G15038

MapMan bin: Protein biosynthesis > aminoacyl-tRNA synthetase activities > glycine-tRNA ligase
Identifier: 17.2.9
Parent bin: Protein biosynthesis > aminoacyl-tRNA synthetase activities
